AGORA2 Fusobacterium mortiferum ATCC 9817: Fructose and mannose metabolism
Organism: Fusobacterium mortiferum ATCC 9817
5 reactions and 7 genes.

reaction | equation | compartment | EC | gene rule | PMID
FBA2: D-Fructose 1-Phosphate D-Glyceraldehyde-3-Phosphate-Lyase | D-Fructose 1-phosphate ⇌ Dihydroxyacetone phosphate + D-Glyceraldehyde | cytosol | 4.1.2.13 | 469616.3.peg.1426 or 469616.3.peg.172 or 469616.3.peg.456 | -
MAN6PI: Mannose-6-Phosphate Isomerase | D-Mannose 6-phosphate ⇌ D-Fructose 6-phosphate | cytosol | 5.3.1.8 | 469616.3.peg.2213 | -
MANA4: Alpha-galactosidase (EC 3.2.1.22) | H2O + mannotriose (beta-1,4) ⇌ D-Galactose + Melibiose | cytosol | 3.2.1.22 | 469616.3.peg.1756 or 469616.3.peg.969 | -
XYLI2: xylose isomerase | D-glucose ⇌ D-Fructose | cytosol | 5.3.1.5 | 469616.3.peg.337 | -
HEX7: Hexokinase (D-Fructose:ATP) | ATP + D-Fructose → ADP + D-Fructose 6-phosphate + H+ | cytosol | 2.7.1.1, 2.7.1.4 | - | -

Genes: 469616.3.peg.1426, 469616.3.peg.172, 469616.3.peg.456, 469616.3.peg.2213, 469616.3.peg.1756, 469616.3.peg.969, 469616.3.peg.337